Organism: Marchantia polymorpha
Source: MapMan bin assignment (PLAZA 5.0)

Genes assigned to this bin (1):
- Mapoly0025s0126

MapMan bin: RNA processing > messenger ribonucleoparticle (mRNP) export > TREX-2 mRNP trafficking complex > component DSS1/Sem1
Identifier: 16.10.2.4
Parent bin: RNA processing > messenger ribonucleoparticle (mRNP) export > TREX-2 mRNP trafficking complex
